MapMan bin: Phytohormone action > abscisic acid > perception and signalling > receptor activities
Species: Allium sativum
Database: MapMan bin assignment (PLAZA 5.0)
Identifier: 11.1.2.1
Parent bin: Phytohormone action > abscisic acid > perception and signalling
Child terms with annotated genes: Phytohormone action > abscisic acid > perception and signalling > receptor activities > cytoplasm-localized receptor complex (12); Phytohormone action > abscisic acid > perception and signalling > receptor activities > recruitment factor (CAR) (6); Phytohormone action > abscisic acid > perception and signalling > receptor activities > regulatory phosphatase positive regulator (EAR1) (2); Phytohormone action > abscisic acid > perception and signalling > receptor activities > plasma membrane-localized receptor (GTG) (3)

Phytohormone action > abscisic acid > perception and signalling > receptor activities > cytoplasm-localized receptor complex (12):
- Asa8G04849
- Asa8G04850
- Asa7G01916
- Asa7G04692
- Asa2G07140
- Asa7G03121
- Asa6G01912
- Asa7G01917
- Asa0G01320
- Asa2G05545
- Asa6G04005
- Asa5G01795

Phytohormone action > abscisic acid > perception and signalling > receptor activities > recruitment factor (CAR) (6):
- Asa0G03309
- Asa0G05015
- Asa6G00560
- Asa7G01185
- Asa8G03702
- Asa8G03704

Phytohormone action > abscisic acid > perception and signalling > receptor activities > regulatory phosphatase positive regulator (EAR1) (2):
Asa7G02626, Asa7G02627

Phytohormone action > abscisic acid > perception and signalling > receptor activities > plasma membrane-localized receptor (GTG) (3):
- Asa3G01144
- Asa7G00369
- Asa2G06835
